Organism: Chlamydomonas reinhardtii
Source: MapMan bin assignment (MapMan 3, JGI v5.5)

Ribosomal (2):
- CHLRE_01g007051v5 (ribosomal protein L40)
- CHLRE_06g273600v5 (ribosomal protein S27a)

MapMan bin: protein > degradation > ubiquitin;protein > synthesis
Parent bin: protein > degradation > ubiquitin;protein
Child terms with annotated genes: protein > degradation > ubiquitin;protein > synthesis > ribosomal protein (2)
